L-arginine biosynthesis in Holdemanella porci

Class: Amino-acid biosynthesis. Proteins placed by automatic annotation (unreviewed entries).

Sub-pathway: carbamoyl phosphate from bicarbonate
Step 1 of 1: carbamoyl-phosphate synthase (glutamine-hydrolyzing) (EC 6.3.5.5). Genes: carA (FYJ55_07060, A0A6N7VFT2)
  hydrogencarbonate + L-glutamine + 2 ATP + H2O = carbamoyl phosphate + L-glutamate + 2 ADP + phosphate + 2 H(+) [RHEA:18633]
  L-glutamine + H2O = L-glutamate + NH4(+) [RHEA:15889]
Step 1 of 1: carbamoyl-phosphate synthase (glutamine-hydrolyzing) (EC 6.3.5.5); carbamoyl-phosphate synthase (ammonia) (EC 6.3.4.16). Genes: carB (FYJ55_07065, A0A6N7VIF7)
  hydrogencarbonate + L-glutamine + 2 ATP + H2O = carbamoyl phosphate + L-glutamate + 2 ADP + phosphate + 2 H(+) [RHEA:18633]
  hydrogencarbonate + NH4(+) + 2 ATP = carbamoyl phosphate + 2 ADP + phosphate + 2 H(+) [RHEA:18029]
